Pathway: Glutathione metabolism - Fusobacterium ulcerans
KEGG pathway ful00480
Organism: Fusobacterium ulcerans (Prokaryotes > Bacteria > Fusobacteriota > Fusobacterium)
The steps and any description are KEGG's general ones. This genome's genes are matched to them by orthology.
Class: Metabolism > Metabolism of other amino acids

Reactions:
- Glutathione => Glutathione disulfide. Hydrogen peroxide + 2 Glutathione <=> Glutathione disulfide + 2 H2O (R00274, EC 1.11.1.9). Catalysed by glutathione peroxidase: C4N20_07245.
- Glutathione => Cys-Gly + L-Glutamate. Glutathione + H2O <=> Cys-Gly + L-Glutamate (R00494, EC 3.4.19.13). Catalysed by gamma-glutamyltranspeptidase / glutathione hydrolase: ggt (C4N20_00880), ggt (C4N20_09780), ggt (C4N20_10035), ggt (C4N20_10040).
- Cys-Gly => Glycine + L-Cysteine. Cys-Gly + H2O <=> L-Cysteine + Glycine (R00899, EC 3.4.11.1, 3.4.13.-). Catalysed by leucyl aminopeptidase: C4N20_11820; dipeptidase D: C4N20_10595.
- Glutathione + L-Amino acid => (5-L-Glutamyl)-L-amino acid + Cys-Gly. Glutathione + L-Amino acid <=> Cys-Gly + (5-L-Glutamyl)-L-amino acid (R01262, EC 2.3.2.2). Catalysed by gamma-glutamyltranspeptidase / glutathione hydrolase: ggt.
- R-S-Glutathione => R-S-Cysteinylglycine + L-Glutamate. R-S-Glutathione + H2O <=> R-S-Cysteinylglycine + L-Glutamate (R03916, EC 2.3.2.2). Catalysed by gamma-glutamyltranspeptidase / glutathione hydrolase: ggt.
- R-S-Cysteinylglycine => S-Substituted L-cysteine + Glycine. R-S-Cysteinylglycine + H2O <=> S-Substituted L-cysteine + Glycine (R04951, EC 3.4.11.1, 3.4.13.-). Catalysed by leucyl aminopeptidase: C4N20_11820; dipeptidase D: C4N20_10595.
